Cell cycle organisation > organellar DNA replication > DNA recombination > recombination mediator (Whirly)
Elaeis guineensis, MapMan bin assignment (PLAZA 5.0)

Identifier: 13.5.7.1
Parent bin: Cell cycle organisation > organellar DNA replication > DNA recombination

Genes assigned to this bin (3):
- p5.00_sc00001_p0003
- p5.00_sc00034_p0045
- p5.00_sc00192_p0005
